# 1,6-Anhydro-N-acetylmuramic Acid Recycling (SMP0479077, PW500962)

Organism: Campylobacter showae CSUNSWCD
Category: Metabolite Pathway / Metabolic
Propagated by homology from SMP0002076

## Summary
Most bacteria, including Escherichia coli, are composed of murein which protects and stabilizes the cell wall. Over half of the murein is broken down by Escherichia coli and recycled for the next generation. The main muropeptide is GlcNAc-anhydro-N-acetylmuramic acid (anhMurNAc)-l-Ala-γ-d-Glu-meso-Dap-d-Ala which enters the cytoplasm by AmpG protein. The peptide is then released from the muropeptide. 1,6-Anhydro-N-acetylmuramic acid (anhMurNAc) is recycled by its conversion to N-acetylglucosamine-phosphate (GlcNAc-P). The sugar is phosphorylated by anhydro-N-acetylmuramic acid kinase (AnmK) to produce MurNAc-P. Etherase cleaves MurNAc-P to produce N-acetyl-D-glucosamine 6-phosphate. The product can undergo further degradation or be recycled into peptidoglycan monomers. The pathway's final product is a peptidoglycan biosynthesis precursor, UDP-N-acetyl-α-D-muramate. The enzyme muropeptide ligase (mpl), attaches the recovered Ala-Glu-DAP tripeptide to the precursor UDP-N-acetyl-α-D-muramate to return to the peptide to the peptidoglycan biosynthetic pathway to synthesize the cell wall.

## Reactions among these elements
1. D-glucosamine 6-phosphate <=> Glucosamine-1P; catalyst: phosphoglucosamine mutase

## Proteins
Bifunctional protein glmU; Beta-hexosaminidase; Glutamine--fructose-6-phosphate aminotransferase [isomerizing]; Phosphoglucosamine mutase

## Genes in the diagram
glmU

## Compounds and other labels in the diagram
1,6-anhydro-N-acetyl-β-muramate; Acetic acid; Acetyl-CoA; Adenosine diphosphate; Adenosine triphosphate; Coenzyme A; D-glucosamine 6-phosphate; D-Lactic acid; diphosphate; GlcNAc-1,6-anhMurNAc-L-Ala-?-D-Glu-DAP-D-Ala; Glucosamine-1P; Hydrogen Ion; L-Ala-γ-D-Glu-DAP-D-Ala; Lipopolysaccharide; N-Acetyl-D-glucosamine; N-Acetyl-D-Glucosamine 6-Phosphate; N-Acetyl-glucosamine 1-phosphate; N-acetyl-β-D-glucosamine(anhydrous)-N-acetylmuramate; N-Acetylmuramate 6-phosphate; Uridine diphosphate-N-acetylglucosamine; Uridine triphosphate; Water